Aminoacyl-tRNA biosynthesis - Candidatus Mikella endobia
KEGG pathway cmik00970
Organism: Candidatus Mikella endobia (Prokaryotes > Bacteria > Enterobacteria > Mikella)
Derived from the reference map by orthology, which does not show that the pathway is active here.
Class: Genetic Information Processing > Translation

[Reactions]
L-Tyrosine => L-Tyrosyl-tRNA(Tyr). ATP + L-Tyrosine + tRNA(Tyr) <=> AMP + Diphosphate + L-Tyrosyl-tRNA(Tyr) (R02918, EC 6.1.1.1). Catalysed by tyrosyl-tRNA synthetase: tyrS (PMARG_ME00033).
L-Alanine => L-Alanyl-tRNA. ATP + L-Alanine + tRNA(Ala) <=> AMP + Diphosphate + L-Alanyl-tRNA (R03038, EC 6.1.1.7). Catalysed by alanyl-tRNA synthetase: alaS (PMARG_ME00028).
L-Arginine => L-Arginyl-tRNA(Arg). ATP + L-Arginine + tRNA(Arg) <=> AMP + Diphosphate + L-Arginyl-tRNA(Arg) (R03646, EC 6.1.1.19). Catalysed by arginyl-tRNA synthetase: argS (PMARG_ME00204).
L-Asparagine => L-Asparaginyl-tRNA(Asn). ATP + L-Asparagine + tRNA(Asn) <=> AMP + Diphosphate + L-Asparaginyl-tRNA(Asn) (R03648, EC 6.1.1.22). Catalysed by asparaginyl-tRNA synthetase: asnS (PMARG_ME00184).
L-Cysteine => L-Cysteinyl-tRNA(Cys). ATP + L-Cysteine + tRNA(Cys) <=> AMP + Diphosphate + L-Cysteinyl-tRNA(Cys) (R03650, EC 6.1.1.16). Catalysed by cysteinyl-tRNA synthetase: cysS (PMARG_ME00290).
L-Glutamine => Glutaminyl-tRNA. ATP + L-Glutamine + tRNA(Gln) <=> AMP + Diphosphate + Glutaminyl-tRNA (R03652, EC 6.1.1.18). Catalysed by glutaminyl-tRNA synthetase: glnS (PMARG_ME00328).
Glycine => Glycyl-tRNA(Gly). ATP + Glycine + tRNA(Gly) <=> AMP + Diphosphate + Glycyl-tRNA(Gly) (R03654, EC 6.1.1.14). Catalysed by glycyl-tRNA synthetase alpha chain: glyQ (PMARG_ME00014); glycyl-tRNA synthetase beta chain: glyS (PMARG_ME00015).
L-Histidine => L-Histidyl-tRNA(His). ATP + L-Histidine + tRNA(His) <=> AMP + Diphosphate + L-Histidyl-tRNA(His) (R03655, EC 6.1.1.21). Catalysed by histidyl-tRNA synthetase: hisS (PMARG_ME00236).
L-Isoleucine => L-Isoleucyl-tRNA(Ile). ATP + L-Isoleucine + tRNA(Ile) <=> AMP + Diphosphate + L-Isoleucyl-tRNA(Ile) (R03656, EC 6.1.1.5). Catalysed by isoleucyl-tRNA synthetase: ileS (PMARG_ME00026).
L-Leucine => L-Leucyl-tRNA. ATP + L-Leucine + tRNA(Leu) <=> AMP + Diphosphate + L-Leucyl-tRNA (R03657, EC 6.1.1.4). Catalysed by leucyl-tRNA synthetase: leuS (PMARG_ME00323).
L-Lysine => L-Lysyl-tRNA. ATP + L-Lysine + tRNA(Lys) <=> AMP + Diphosphate + L-Lysyl-tRNA (R03658, EC 6.1.1.6). Catalysed by lysyl-tRNA synthetase, class II: lysS (PMARG_ME00281).
L-Methionine => L-Methionyl-tRNA. ATP + L-Methionine + tRNA(Met) <=> AMP + Diphosphate + L-Methionyl-tRNA (R03659, EC 6.1.1.10). Catalysed by methionyl-tRNA synthetase: metG (PMARG_ME00263).
L-Methionyl-tRNA + 10-Formyltetrahydrofolate <=> Tetrahydrofolate + N-Formylmethionyl-tRNA (R03940, EC 2.1.2.9). Catalysed by methionyl-tRNA formyltransferase: fmt (PMARG_ME00059).
L-Phenylalanine => L-Phenylalanyl-tRNA(Phe). ATP + L-Phenylalanine + tRNA(Phe) <=> AMP + Diphosphate + L-Phenylalanyl-tRNA(Phe) (R03660, EC 6.1.1.20). Catalysed by phenylalanyl-tRNA synthetase alpha chain: pheS (PMARG_ME00276); phenylalanyl-tRNA synthetase beta chain: pheT (PMARG_ME00275).
L-Proline => L-Prolyl-tRNA(Pro). ATP + L-Proline + tRNA(Pro) <=> AMP + Diphosphate + L-Prolyl-tRNA(Pro) (R03661, EC 6.1.1.15). Catalysed by prolyl-tRNA synthetase: proS (PMARG_ME00242).
L-Serine => L-Seryl-tRNA(Ser). ATP + L-Serine + tRNA(Ser) <=> AMP + Diphosphate + L-Seryl-tRNA(Ser) (R03662, EC 6.1.1.11). Catalysed by seryl-tRNA synthetase: serS (PMARG_ME00257).
L-Threonine => L-Threonyl-tRNA(Thr). ATP + L-Threonine + tRNA(Thr) <=> AMP + Diphosphate + L-Threonyl-tRNA(Thr) (R03663, EC 6.1.1.3). Catalysed by threonyl-tRNA synthetase: thrS (PMARG_ME00280).
L-Tryptophan => L-Tryptophanyl-tRNA(Trp). ATP + L-Tryptophan + tRNA(Trp) <=> AMP + Diphosphate + L-Tryptophanyl-tRNA(Trp) (R03664, EC 6.1.1.2). Catalysed by tryptophanyl-tRNA synthetase: trpS (PMARG_ME00164).
L-Valine => L-Valyl-tRNA(Val). ATP + L-Valine + tRNA(Val) <=> AMP + Diphosphate + L-Valyl-tRNA(Val) (R03665, EC 6.1.1.9). Catalysed by valyl-tRNA synthetase: valS (PMARG_ME00297).
L-Aspartate => L-Aspartyl-tRNA(Asp). tRNA(Asp) + L-Aspartate + ATP <=> L-Aspartyl-tRNA(Asp) + Diphosphate + AMP (R05577, EC 6.1.1.12). Catalysed by aspartyl-tRNA synthetase: aspS (PMARG_ME00205).
L-Glutamate => L-Glutamyl-tRNA(Glu). tRNA(Glu) + L-Glutamate + ATP <=> L-Glutamyl-tRNA(Glu) + Diphosphate + AMP (R05578, EC 6.1.1.17). Catalysed by glutamyl-tRNA synthetase: gltX (PMARG_ME00175).
L-Serine => L-Seryl-tRNA(Sec). ATP + L-Serine + tRNA(Sec) <=> AMP + Diphosphate + L-Seryl-tRNA(Sec) (R08218, EC 6.1.1.11). Catalysed by seryl-tRNA synthetase: serS.

[Other genes on the map]
PMARG_ME00176: tRNA-Ala [K14218]
PMARG_ME00181: tRNA-Ala [K14218]
PMARG_ME00031: tRNA-Arg [K14219]
PMARG_ME00203: tRNA-Arg [K14219]
PMARG_ME00226: tRNA-Arg [K14219]
PMARG_ME00288: tRNA-Arg [K14219]
PMARG_ME00202: tRNA-Asn [K14220]
PMARG_ME00170: tRNA-Asp [K14221]
PMARG_ME00303: tRNA-Cys [K14222]
PMARG_ME00319: tRNA-Gln [K14223]
PMARG_ME00321: tRNA-Gln [K14223]
PMARG_ME00061: tRNA-Glu [K14224]
PMARG_ME00109: tRNA-Gly [K14225]
PMARG_ME00304: tRNA-Gly [K14225]
PMARG_ME00225: tRNA-His [K14226]
PMARG_ME00180: tRNA-Ile [K14227]
PMARG_ME00043: tRNA-Leu [K14228]
PMARG_ME00224: tRNA-Ser [K14228]
PMARG_ME00302: tRNA-Leu [K14228]
PMARG_ME00316: tRNA-Leu [K14228]
PMARG_ME00318: tRNA-Leu [K14228]
PMARG_ME00054: tRNA-Lys [K14229]
PMARG_ME00173: tRNA-Lys [K14229]
PMARG_ME00154: tRNA-Met [K14230]
PMARG_ME00250: tRNA-Met [K14230]
PMARG_ME00320: tRNA-Met [K14230]
PMARG_ME00163: tRNA-Phe [K14231]
PMARG_ME00010: tRNA-Pro [K14232]
PMARG_ME00038: tRNA-Pro [K14232]
PMARG_ME00223: tRNA-Pro [K14232]
PMARG_ME00008: tRNA-Ser [K14233]
PMARG_ME00030: tRNA-Ser [K14233]
PMARG_ME00185: tRNA-Ser [K14233]
PMARG_ME00300: tRNA-Ser [K14233]
PMARG_ME00020: tRNA-Thr [K14234]
PMARG_ME00108: tRNA-Thr [K14234]
PMARG_ME00111: tRNA-Thr [K14234]
PMARG_ME00241: tRNA-Trp [K14235]
PMARG_ME00110: tRNA-Tyr [K14236]
PMARG_ME00174: tRNA-Val [K14237]
PMARG_ME00266: tRNA-Val [K14237]
